S-adenosyl-L-methionine biosynthesis in Nocardia donostiensis

Class: Amino-acid biosynthesis. Proteins placed by automatic annotation (unreviewed entries).

Sub-pathway: S-adenosyl-L-methionine from L-methionine
Step 1 of 1: methionine adenosyltransferase (EC 2.5.1.6). Genes: metK (B0T46_04105, A0A1V2TL93)
  L-methionine + ATP + H2O = S-adenosyl-L-methionine + phosphate + diphosphate [RHEA:21080]
